L-proline biosynthesis in Rhagologus leucostigma

Class: Amino-acid biosynthesis. Proteins placed by automatic annotation (unreviewed entries).

Sub-pathway: L-glutamate 5-semialdehyde from L-glutamate
Step 2 of 2: glutamate-5-semialdehyde dehydrogenase (EC 1.2.1.41); glutamate 5-kinase (EC 2.7.2.11). Genes: Aldh18a1 (RHALEU_R06643, A0A7K8BP38)
  L-glutamate 5-semialdehyde + phosphate + NADP(+) = L-glutamyl 5-phosphate + NADPH + H(+) [RHEA:19541]
  L-glutamate + ATP = L-glutamyl 5-phosphate + ADP [RHEA:14877]

Sub-pathway: L-glutamate 5-semialdehyde from L-ornithine
Step 1 of 1: ornithine aminotransferase (EC 2.6.1.13). Genes: Oat (RHALEU_R03541, A0A7K8BF07)
  a 2-oxocarboxylate + L-ornithine = L-glutamate 5-semialdehyde + an L-alpha-amino acid [RHEA:13877]
  L-ornithine + 2-oxoglutarate = L-glutamate 5-semialdehyde + L-glutamate [RHEA:25160]

Sub-pathway: L-proline from L-glutamate 5-semialdehyde
Step 1 of 1: pyrroline-5-carboxylate reductase (EC 1.5.1.2). Genes: Pycr2 (RHALEU_R00249, A0A7K8C9W1)
  L-proline + NAD(+) = (S)-1-pyrroline-5-carboxylate + NADH + 2 H(+) [RHEA:14105]
  L-proline + NADP(+) = (S)-1-pyrroline-5-carboxylate + NADPH + 2 H(+) [RHEA:14109]
Step 1 of 1: pyrroline-5-carboxylate reductase (EC 1.5.1.2). Genes: Pycr3 (RHALEU_R00002, A0A7K8CGC3)
  L-proline + NADP(+) = (S)-1-pyrroline-5-carboxylate + NADPH + 2 H(+) [RHEA:14109]
  L-proline + NAD(+) = (S)-1-pyrroline-5-carboxylate + NADH + 2 H(+) [RHEA:14105]
